Organism: Lathyrus sativus

Inferred computationally, by protein orthology, from the curated rice pathway; names of forms and residue numbers follow that pathway's proteins.

Steps, following the curated links (steps without a link are placed after those that make their inputs):

(1) Conversion of Glu-6P into Inositol-3P
Inputs: Glc6P
Outputs: I3P
Takes place in: cytosol
Catalyst: Homologues of MIPS1, inositol-3-phosphate synthase activity (EC 5.5.1.4)
Where:
  Glc6P = D-glucopyranose 6-phosphate
  I3P = 1D-myo-inositol 3-phosphate
  Homologues of MIPS1 = any of gene-LATHSAT_LOCUS30809, gene-LATHSAT_LOCUS20388

(2) Conversion of Inositol-3P into Myo-Inositol
Inputs: I3P + H2O
Outputs: Ins + Pi
Takes place in: cytosol
Catalyst: gene-LATHSAT_LOCUS1098, inositol monophosphate 1-phosphatase activity (EC 3.1.3.25)
Where:
  Ins = myo-inositol

(3) Conversion of Myo-Inositol into Inositol-3P
Inputs: Ins + ATP
Outputs: I3P + ADP
Takes place in: cytosol
Catalyst: gene-LATHSAT_LOCUS4551, inositol 3-kinase activity (EC 2.7.1.64)

(4) Conversion of InsP3 into InsP4
Inputs: I(3,4,6)P3 + ATP
Outputs: I(3,4,5,6)P4 + ADP
Takes place in: cytosol
Catalyst: ITPK, inositol-1,3,4-trisphosphate 5-kinase activity (EC 2.7.1.159)
Where:
  I(3,4,6)P3 = 1D-myo-inositol 3,4,6-trisphosphate
  I(3,4,5,6)P4 = 1D-myo-inositol 3,4,5,6-tetrakisphosphate(8-)
  ITPK = any of Homologues of ITPK1, Homologues of ITPK5, gene-LATHSAT_LOCUS19731
  Homologues of ITPK1 = any of gene-LATHSAT_LOCUS26201, gene-LATHSAT_LOCUS8241
  Homologues of ITPK5 = any of gene-LATHSAT_LOCUS16487, gene-LATHSAT_LOCUS15291
Next: step 5

(5) Conversion of InsP4 into InsP5
Inputs: I(3,4,5,6)P4 + ATP
Outputs: I(1,3,4,5,6)P5 + ADP
Takes place in: cytosol
Catalyst: ITPK, inositol-3,4,5,6-tetrakisphosphate 1-kinase activity (EC 2.7.1.134)
Where:
  I(1,3,4,5,6)P5 = myo-inositol 1,3,4,5,6-pentakisphosphate(10-)

Genes (9): gene-LATHSAT_LOCUS1098, gene-LATHSAT_LOCUS15291, gene-LATHSAT_LOCUS16487, gene-LATHSAT_LOCUS19731, gene-LATHSAT_LOCUS20388, gene-LATHSAT_LOCUS26201, gene-LATHSAT_LOCUS30809, gene-LATHSAT_LOCUS4551, gene-LATHSAT_LOCUS8241

These steps make up the pathway: Phytic acid biosynthesis (lipid-independent)
Plant Reactome R-LST-1119434; GO: obsolete myo-inositol hexakisphosphate biosynthetic process, lipid-independent (GO:0033548)

Parent pathway: Phytic acid biosynthesis